Organism: Beta vulgaris subsp. vulgaris
Source: MapMan bin assignment (MapMan store resource 534)

Genes assigned to this bin (1):
- bv8_199060_znkf

MapMan bin: Multi-process regulation > retrograde signalling > transcription factor (ANAC13/17)
Identifier: 27.15.4
Parent bin: Multi-process regulation > retrograde signalling
